Organism: Desulfoglaeba alkanexedens ALDC, genome GCF_005377625.1 (Thermodesulfobacteriota); 4 of 6 orthologous groups of one pathway present.

- PpsA, Phosphoenolpyruvate synthase/pyruvate phosphate dikinase (COG0574; EC 2.7.9.1;EC 2.7.9.2): FDQ92_RS04550 (WP_211341369.1, 886 aa), FDQ92_RS04620 (WP_137423492.1, 866 aa), FDQ92_RS05735 (WP_137423692.1, 824 aa), FDQ92_RS10140 (WP_137424695.1, 852 aa), FDQ92_RS13335 (WP_170180370.1, 1423 aa), FDQ92_RS15655 (WP_246041856.1, 438 aa), FDQ92_RS15660 (WP_246041859.1, 475 aa)
- PckA, Phosphoenolpyruvate carboxykinase, ATP-dependent (COG1866; EC 4.1.1.49): FDQ92_RS03955 (WP_211341362.1, 533 aa)
- Fbp, Fructose-1,6-bisphosphatase (COG0158; EC 3.1.3.11): FDQ92_RS14285 (WP_137425516.1, 343 aa)
- SuhB, Archaeal fructose-1,6-bisphosphatase (COG0483; EC 3.1.3.11): FDQ92_RS08310 (WP_137424130.1, 279 aa)
Not found in this genome: PckG (COG1274), FbpC (COG3855)

Pathway or system: Gluconeogenesis.
